Pathway: Lipoic acid metabolism - Lentzea sp. JNUCC 0626
KEGG pathway lent00785
Organism: Lentzea sp. JNUCC 0626 (Prokaryotes > Bacteria > Actinomycetota > Lentzea)
Projected from a reference pathway through KEGG orthologs, so not all of it need apply to this organism.
Only part of this genome's gene assignments is listed here.
Class: Metabolism > Metabolism of cofactors and vitamins

## Glycine cleavage system (module M00621, partly present)
1. Glycine + Lipoylprotein => [Protein]-S8-aminomethyldihydrolipoyllysine + CO2. Reaction R03425.
2. [Protein]-S8-aminomethyldihydrolipoyllysine + Tetrahydrofolate <=> Dihydrolipoylprotein + 5,10-Methylenetetrahydrofolate + Ammonia (R04125, EC 2.1.2.10). Catalysed by glycine cleavage system T protein (aminomethyltransferase): gcvT (JNUCC0626_43825).
3. Dihydrolipoylprotein <=> Lipoylprotein. Dihydrolipoylprotein + NAD+ <=> Lipoylprotein + NADH + H+ (R03815, EC 1.8.1.4). Catalysed by dihydrolipoyl dehydrogenase: lpdA (JNUCC0626_22990), lpdA (JNUCC0626_40435).
4. From the substrate of step 2: Glycine + Tetrahydrofolate => Ammonia + 5,10-Methylenetetrahydrofolate. Glycine + Tetrahydrofolate + NAD+ <=> 5,10-Methylenetetrahydrofolate + Ammonia + CO2 + NADH + H+ (R01221, EC 1.4.1.27). Catalysed by dihydrolipoyl dehydrogenase: lpdA; glycine cleavage system T protein (aminomethyltransferase): gcvT.

## Further reactions
Pyruvate + Thiamin diphosphate => 2-(alpha-Hydroxyethyl)thiamine diphosphate. Pyruvate + Thiamin diphosphate <=> 2-(alpha-Hydroxyethyl)thiamine diphosphate + CO2 (R00014, EC 1.2.4.1). Catalysed by pyruvate dehydrogenase E1 component: aceE (JNUCC0626_23375).
2-(alpha-Hydroxyethyl)thiamine diphosphate + Enzyme N6-(lipoyl)lysine <=> [Dihydrolipoyllysine-residue acetyltransferase] S-acetyldihydrolipoyllysine + Thiamin diphosphate (R03270, EC 1.2.4.1). Catalysed by pyruvate dehydrogenase E1 component: aceE.
Enzyme N6-(dihydrolipoyl)lysine <=> Enzyme N6-(lipoyl)lysine. Enzyme N6-(dihydrolipoyl)lysine + NAD+ <=> Enzyme N6-(lipoyl)lysine + NADH + H+ (R07618, EC 1.8.1.4). Catalysed by dihydrolipoyl dehydrogenase: lpdA.
Links Thiamin diphosphate + 3-Methyl-2-oxobutanoic acid and 2-Methyl-1-hydroxypropyl-ThPP. 3-Methyl-2-oxobutanoic acid + Thiamin diphosphate <=> 2-Methyl-1-hydroxypropyl-ThPP + CO2 (R07599, EC 1.2.4.4). Catalysed by 2-oxoisovalerate dehydrogenase E1 component subunit alpha: pdhA (JNUCC0626_34160).
Links 2-Methyl-1-hydroxypropyl-ThPP + Enzyme N6-(lipoyl)lysine and Thiamin diphosphate + [Dihydrolipoyllysine-residue (2-methylpropanoyl)transferase] S-(2-methylpropanoyl)dihydrolipoyllysine. 2-Methyl-1-hydroxypropyl-ThPP + Enzyme N6-(lipoyl)lysine <=> [Dihydrolipoyllysine-residue (2-methylpropanoyl)transferase] S-(2-methylpropanoyl)dihydrolipoyllysine + Thiamin diphosphate (R07600, EC 1.2.4.4). Catalysed by 2-oxoisovalerate dehydrogenase E1 component subunit alpha: pdhA.
Links Thiamin diphosphate + 4-Methyl-2-oxopentanoate and 3-Methyl-1-hydroxybutyl-ThPP. 4-Methyl-2-oxopentanoate + Thiamin diphosphate <=> 3-Methyl-1-hydroxybutyl-ThPP + CO2 (R07601, EC 1.2.4.4). Catalysed by 2-oxoisovalerate dehydrogenase E1 component subunit alpha: pdhA.
Links 3-Methyl-1-hydroxybutyl-ThPP + Enzyme N6-(lipoyl)lysine and Thiamin diphosphate + [Dihydrolipoyllysine-residue (2-methylpropanoyl)transferase] S-(3-methylbutanoyl)dihydrolipoyllysine. 3-Methyl-1-hydroxybutyl-ThPP + Enzyme N6-(lipoyl)lysine <=> [Dihydrolipoyllysine-residue (2-methylpropanoyl)transferase] S-(3-methylbutanoyl)dihydrolipoyllysine + Thiamin diphosphate (R07602, EC 1.2.4.4). Catalysed by 2-oxoisovalerate dehydrogenase E1 component subunit alpha: pdhA.
Links Thiamin diphosphate + (S)-3-Methyl-2-oxopentanoic acid and 2-Methyl-1-hydroxybutyl-ThPP. (S)-3-Methyl-2-oxopentanoic acid + Thiamin diphosphate <=> 2-Methyl-1-hydroxybutyl-ThPP + CO2 (R07603, EC 1.2.4.4). Catalysed by 2-oxoisovalerate dehydrogenase E1 component subunit alpha: pdhA.
Links 2-Methyl-1-hydroxybutyl-ThPP + Enzyme N6-(lipoyl)lysine and Thiamin diphosphate + [Dihydrolipoyllysine-residue (2-methylpropanoyl)transferase] S-(2-methylbutanoyl)dihydrolipoyllysine. 2-Methyl-1-hydroxybutyl-ThPP + Enzyme N6-(lipoyl)lysine <=> [Dihydrolipoyllysine-residue (2-methylpropanoyl)transferase] S-(2-methylbutanoyl)dihydrolipoyllysine + Thiamin diphosphate (R07604, EC 1.2.4.4). Catalysed by 2-oxoisovalerate dehydrogenase E1 component subunit alpha: pdhA.
